S-adenosyl-L-methionine biosynthesis

Organism: Daucus carota subsp. Sativus
Source: CarrotCyc enzyme list, placed on PMN pathways by enzyme name (computationally predicted pathway/genome database)

Steps:
1. ATP + L-methionine + H2O => S-adenosyl-L-methionine + phosphate + diphosphate (EC 2.5.1.6; S-ADENMETSYN-RXN)
   enzyme: methionine adenosyltransferase, encoded by DCAR_026957, DCAR_018249, DCAR_012308, DCAR_002546, DCAR_029829, DCAR_012307, DCAR_025301, DCAR_024999, DCAR_030427

Genes (9): DCAR_026957, DCAR_018249, DCAR_012308, DCAR_002546, DCAR_029829, DCAR_012307, DCAR_025301, DCAR_024999, DCAR_030427

Identifier: SAM-PWY
Synonyms: S-adenosylmethionine biosynthesis
Pathway class: S-adenosyl-L-methionine Biosynthesis
Part of: L-methionine salvage cycle I (bacteria and plants); L-methionine salvage cycle II (plants)
Linked pathways: L-methionine -> L-methionine biosynthesis I
Evidence in the reference record: experimental

Summary (from the reference record of this pathway):
The biosynthesis of S-adenosylmethionine (SAM), an important methyl donor, is from methionine. The condensation of methionine and ATP results in a positively charged and thus active sulfonium ion in SAM, and consequently the bounded methyl group can be easily transferred to methyl acceptors.
